Pyridoxal phosphate biosynthesis in Lactobacillus acidophilus NCFM

Genome GCF_000011985.1 (Bacilli); 3 of 8 orthologous groups present.

- PdxB, 4-phosphoerythronate dehydrogenase (COG1052; EC 1.1.1.290): LBA_RS00270 (WP_015613274.1, 337 aa), LBA_RS04775 (WP_011254294.1, 321 aa)
- dxs, Deoxyxylulose-5-phosphate synthase (COG1154; EC 2.2.1.7): LBA_RS01745 (WP_003549091.1, 580 aa)
- pdxK, Pyridoxal/pyridoxine/pyridoxamine kinase (COG2240; EC 2.7.1.35): LBA_RS05085 (WP_011254313.1, 282 aa)
Not found in this genome: pdxA (COG1995), pdxJ (COG0854), pdxH (COG0259), SNZ1 (COG0214), SNZ2 (COG0311)
